# Protein homeostasis > protein quality control > cytosolic  Hsp70 chaperone system > nucleotide exchange factor (BAG)

Organism: Carica papaya
Source: MapMan bin assignment (PLAZA 5.0)

Genes assigned to this bin (4):
Cpa.g.sc107.5, Cpa.g.sc120.29, Cpa.g.sc2.421, Cpa.g.sc74.88

Identifier: 19.1.5.4
Parent bin: Protein homeostasis > protein quality control > cytosolic  Hsp70 chaperone system
